L-asparagine biosynthesis in Operophtera brumata

Class: Amino-acid biosynthesis. Proteins placed by automatic annotation (unreviewed entries).

Sub-pathway: L-asparagine from L-aspartate (L-Gln route)
Step 1 of 1: asparagine synthase (glutamine-hydrolyzing) (EC 6.3.5.4). Genes: OBRU01_19262 (A0A0L7KX40)
  L-aspartate + L-glutamine + ATP + H2O = L-asparagine + L-glutamate + AMP + diphosphate + H(+) [RHEA:12228]
